Organism: Morus notabilis
Source: PlantRegMap
Method: promoter motif matches that lie in conserved elements or pass the FunTFBS conservation filter

Targets with a functional binding site (FunTFBS) (83):
Flavin-containing hypothetical L484_000975 L484_001091 L484_001285 L484_001498 L484_001538 L484_001933 L484_002474 L484_002651 L484_003175 L484_003462 L484_003903 L484_004138 L484_004831 L484_005582 L484_005583 L484_005913 L484_006010 L484_006604 L484_006845 L484_007187 L484_007188 L484_007653 L484_007695
L484_007721 L484_007994 L484_008115 L484_009555 L484_010261 L484_010345 L484_010389 L484_010401 L484_010407 L484_011268 L484_011886 L484_012460 L484_012708 L484_012945 L484_013070 L484_013349 L484_013654 L484_014555 L484_015019 L484_015984 L484_016110 L484_016433 L484_016680 L484_016762 L484_016797
L484_017085 L484_017264 L484_017481 L484_018405 L484_018480 L484_018520 L484_019652 L484_019967 L484_020415 L484_020602 L484_021302 L484_021490 L484_021576 L484_021682 L484_023168 L484_023588 L484_023988 L484_024401 L484_024456 L484_024646 L484_024874 L484_024878 L484_025287 L484_025421 L484_026334
L484_026341 L484_026354 L484_026393 L484_026609 L484_026917 L484_027262 L484_027495 L484_027812

Targets with a motif in a conserved element (997):
L484_021189, L484_009092, L484_012932, L484_015486, L484_013045, L484_009780, L484_013784, L484_002504, L484_013172, L484_018273, L484_024395, L484_013042, L484_006744, L484_022615, L484_018684, L484_010842, L484_025872, L484_009210, L484_005080, L484_006994, L484_006545, L484_002226, L484_005156, L484_007123, L484_005558,
L484_010972, L484_007436, L484_027028, L484_006217, L484_017512, L484_002027, L484_011276, L484_022583, L484_008508, L484_017710, L484_020763, L484_018025, L484_005722, L484_022857, L484_012951, L484_003036, L484_005516, L484_026410, L484_007150, L484_007586, L484_020057, L484_002924, L484_013778, L484_004092, L484_009130,
L484_009268, L484_010420, L484_017135, L484_017152, L484_013106, L484_006047, L484_026230, L484_017847, L484_008295, L484_010820, L484_010055, L484_012551, L484_016098, L484_006406, L484_007535, L484_007790, L484_007674, L484_016366, L484_012629, L484_024038, L484_003064, L484_011217, L484_006666, L484_007651, L484_008985,
L484_027092, L484_004946, L484_027640, L484_021893, L484_012529, L484_004803, L484_019633, L484_006102, L484_024844, L484_017430, L484_005272, L484_011814, L484_018448, L484_017132, L484_026821, L484_027494, L484_013775, L484_006064, L484_016413, L484_006847, L484_025860, L484_005290, L484_003010, L484_023318, L484_024990,
L484_015950, L484_008795, L484_010357, L484_009133, L484_009567, L484_019767, L484_023220, L484_025292, L484_023814, L484_022279, L484_026530, L484_007315, L484_014426, L484_024804, L484_026640, L484_024515, L484_019635, L484_027537, L484_018020, L484_002064, L484_004675, L484_008798, L484_003974, L484_027524, L484_024316,
L484_004893, L484_017617, L484_002390, L484_003317, L484_013291, L484_000784, L484_023952, L484_004230, L484_012424, L484_014307, L484_013751, L484_011277, L484_009179, L484_006624, L484_004309, L484_004349, L484_001066, L484_024391, L484_013717, L484_007682, L484_013085, L484_001930, L484_022355, L484_004544, L484_026632,
L484_020516, L484_002890, L484_017853, L484_002460, L484_017240, L484_006999, L484_024621, L484_010396, L484_010711, L484_024490, L484_027628, L484_019336, L484_018832, L484_015458, L484_010198, L484_007277, L484_005514, L484_022560, L484_015821, L484_023205, L484_009544, L484_002049, L484_022286, L484_000818, L484_003956,
L484_004852, Probable, L484_007037, L484_010922, L484_018526, L484_015070, L484_021011, L484_013774, L484_022980, L484_014803, L484_009395, L484_008406, L484_020675, L484_012892, L484_002931, L484_027549, L484_001229, L484_027235, L484_015170, L484_014809, L484_011241, L484_011655, L484_010086, L484_008845, L484_028086,
L484_025200, L484_011657, L484_020303, L484_026660, L484_002439, L484_024460, L484_017842, L484_024977, L484_014800, L484_025894, L484_011325, L484_027389, L484_027335, L484_017768, L484_011742, L484_006986, L484_016431, L484_008460, L484_022051, L484_009488, L484_018966, L484_013371, L484_015322, L484_010530, L484_018370,
L484_009294, L484_024952, L484_018149, L484_020412, L484_006291, L484_002600, L484_028018, L484_005236, L484_027065, L484_001731, L484_006546, L484_003854, L484_009370, L484_017466, L484_015341, L484_019637, L484_002986, Dynamin-related, L484_005773, L484_013868, L484_027954, L484_014796, L484_017320, L484_022459, L484_004916,
L484_010245, L484_014748, L484_021256, L484_003739, L484_028100, L484_003138, L484_019172, L484_020849, L484_018625, L484_013678, L484_005271, L484_018576, L484_021796, L484_016019, L484_000794, L484_017655, L484_010403, L484_024051, L484_022506, L484_022926, L484_025322, L484_002741, L484_026624, L484_020731, L484_022880,
L484_015450, L484_026709, L484_014563, L484_003820, L484_002225, L484_012967, L484_016432, L484_012099, L484_016457, L484_015122, L484_015485, L484_012532, L484_014123, L484_010568, L484_009011, L484_023141, L484_005636, L484_007573, L484_027852, L484_019878, L484_021121, L484_006667, L484_014451, L484_010018, L484_003142,
L484_024230, L484_004617, L484_010745, L484_023313, L484_013616, L484_024399, L484_010330, L484_016307, L484_002590, L484_004652, L484_023584, L484_012807, L484_010402, L484_025758, L484_026706, L484_019502, L484_015955, L484_008063, L484_007231, Uncharacterized, L484_018127, L484_025771, L484_003287, L484_014547, L484_008946,
L484_014051, L484_011134, L484_027417, L484_023268, L484_024374, L484_024378, L484_002067, L484_009443, L484_013235, L484_014396, L484_018844, L484_009430, L484_022841, L484_021772, L484_014621, L484_017727, L484_016259, L484_020148, L484_003645, L484_012944, L484_026725, L484_007752, L484_011562, L484_004421, L484_006495,
L484_020331, L484_027014, L484_015387, L484_007376, L484_017970, L484_008457, L484_020163, L484_016522, L484_002274, L484_013683, L484_015657, L484_020431, L484_019764, L484_013749, L484_017019, L484_009964, L484_017879, L484_009734, L484_016695, L484_021555, L484_012415, L484_023981, L484_022890, L484_019667, L484_025029,
L484_010181, L484_025467, L484_019870, L484_012473, L484_026088, L484_019772, L484_016561, L484_014910, L484_027334, L484_006738, L484_003569, L484_000808, CDPK-related, L484_011280, L484_017890, L484_023456, L484_011552, L484_025694, L484_015633, L484_011289, L484_019697, L484_007773, L484_016980, L484_006309, L484_024454,
L484_015178, L484_007757, L484_017911, L484_007110, L484_016678, L484_012619, L484_008140, L484_012030, L484_015046, L484_023907, L484_026278, L484_025161, L484_001086, L484_016460, L484_019696, L484_008659, L484_000940, L484_004279, L484_023520, L484_011695, L484_003121, L484_003360, L484_006457, L484_027321, L484_009600,
L484_014403, L484_018223, L484_011007, L484_002046, L484_010343, L484_011625, L484_008785, L484_013620, L484_026981, L484_025387, L484_005098, L484_020688, L484_003821, L484_008304, L484_008511, L484_024511, L484_021962, L484_025079, L484_017060, L484_006813, L484_008653, L484_005552, L484_007504, L484_013163, L484_001979,
L484_016292, L484_010098, L484_007030, L484_023980, L484_005874, L484_004439, L484_010976, L484_018141, L484_018581, L484_021279, L484_019040, L484_022596, L484_007352, L484_004090, L484_005164, L484_003670, L484_018773, L484_020302, L484_011151, L484_025637, L484_019852, L484_003145, L484_016508, L484_017802, L484_011199,
L484_014870, L484_018097, L484_004515, L484_026079, L484_027299, L484_014213, L484_011320, L484_014940, L484_003440, L484_014867, L484_013138, L484_020151, L484_023563, L484_018473, L484_011275, L484_005506, L484_005927, L484_006029, L484_000691, L484_001776, L484_007590, L484_004350, L484_004319, L484_014490, L484_025845,
L484_010024, L484_019861, L484_006305, L484_015364, L484_008933, L484_011678, L484_015321, L484_012337, L484_007445, L484_003684, L484_008582, L484_020353, L484_022548, L484_017081, L484_019979, L484_011098, L484_004096, L484_004890, L484_022473, L484_027824, L484_003747, L484_021585, L484_026809, L484_026682, L484_017467,
L484_005210, L484_020555, L484_003458, L484_014983, L484_015758, L484_020755, L484_024405, L484_027245, L484_024240, L484_007678, L484_024193, L484_008827, L484_011696, L484_005259, L484_005243, L484_012841, L484_008011, L484_001891, L484_017418, L484_005157, L484_008329, L484_003379, L484_006389, L484_020757, L484_008863,
L484_014929, L484_005350, L484_017975, L484_002704, L484_006441, L484_013448, L484_002681, L484_020133, L484_025629, L484_025797, L484_016064, L484_026398, L484_012839, L484_011081, L484_006401, L484_017202, L484_012479, L484_007538, L484_005213, L484_009729, L484_024076, L484_013829, L484_007083, L484_010342, L484_012452,
L484_024922, L484_010102, L484_016276, L484_008990, L484_011231, L484_018985, L484_027084, L484_024256, L484_015442, L484_001468, L484_024979, L484_002994, L484_026284, L484_018490, L484_008370, L484_006686, L484_015129, L484_016722, L484_005567, L484_015386, L484_008936, L484_019523, L484_019159, L484_012355, L484_003698,
L484_020215, L484_015058, L484_022961, L484_009208, L484_021627, L484_021959, L484_014544, L484_016588, L484_012272, L484_021467, L484_018942, L484_001043, L484_023686, L484_016477, L484_008829, L484_014306, L484_011326, L484_026563, L484_000830, L484_026053, L484_019521, L484_018464, L484_018019, L484_007722, L484_019017,
L484_009941, L484_018621, L484_021840, L484_024439, L484_014055, L484_007826, L484_019319, L484_025603, L484_024805, L484_016795, L484_001926, L484_011512, L484_013527, L484_010314, L484_006289, L484_025750, L484_010273, L484_010091, L484_017186, L484_007675, L484_013857, L484_009552, L484_019892, L484_011774, L484_027473,
L484_020507, L484_028019, L484_002108, L484_012524, L484_011888, L484_011701, L484_016106, L484_014057, L484_003090, L484_020609, L484_019788, L484_025811, L484_007677, L484_002543, L484_011069, L484_013757, L484_022827, L484_001165, L484_004318, L484_016128, L484_017882, L484_014814, L484_009796, L484_009651, L484_018365,
L484_009537, L484_020515, L484_011546, L484_026309, L484_001239, L484_009682, L484_005145, L484_014778, L484_023769, L484_006888, L484_007926, L484_004443, L484_018651, L484_022003, L484_005632, L484_019841, L484_005537, L484_019211, L484_021140, L484_015149, L484_016636, L484_002597, L484_015067, L484_005444, L484_017888,
L484_020636, L484_010912, L484_027274, L484_016916, L484_015308, L484_002285, L484_018772, L484_022768, L484_025036, L484_027531, L484_012470, L484_022075, L484_004655, L484_011952, L484_020440, L484_009127, L484_007706, L484_022460, L484_027404, L484_020287, L484_012016, L484_016256, L484_006170, L484_013248, L484_025132,
L484_024837, L484_005776, L484_025755, Hydroxycinnamoyl-Coenzyme, L484_003557, L484_009954, L484_020953, L484_020250, L484_016524, L484_008954, L484_022431, L484_026285, L484_023007, L484_018712, L484_011660, L484_017068, L484_022837, L484_026295, L484_012549, L484_023356, L484_019522, L484_026646, L484_001777, L484_014981, L484_028033,
L484_011652, L484_008004, L484_025591, L484_005732, Protein, L484_023685, L484_023790, L484_027470, L484_022304, L484_017691, L484_021854, L484_016931, L484_022090, L484_013956, L484_006603, L484_012648, L484_014029, L484_007872, L484_002891, L484_013363, L484_009601, L484_025815, L484_013509, L484_010059, L484_027187,
L484_020019, L484_013941, L484_017642, L484_007909, L484_016409, L484_008927, L484_024430, L484_007880, L484_004823, L484_012581, L484_015413, L484_010390, L484_009966, L484_011071, L484_015021, L484_016955, L484_015845, L484_007235, L484_013008, L484_008728, L484_018683, L484_013350, L484_007685, L484_027711, L484_005637,
L484_003201, L484_010103, L484_003895, L484_018429, L484_014395, L484_026875, L484_021195, L484_018454, L484_009375, L484_002689, L484_006496, L484_008907, L484_014620, L484_019554, L484_027435, L484_002688, L484_018575, L484_004766, L484_016475, L484_015310, L484_022184, L484_013680, L484_012365, L484_022331, L484_024151,
L484_020631, L484_017613, L484_003174, L484_006680, L484_026545, L484_000786, L484_016816, L484_007204, L484_012736, L484_007156, L484_021923, L484_018444, L484_009089, L484_008252, L484_004738, L484_002542, L484_023440, L484_009396, L484_021134, L484_008997, L484_002726, L484_021852, L484_016459, L484_023950, L484_019506,
L484_022758, L484_021420, L484_026619, L484_002424, L484_016526, L484_008392, L484_010430, L484_023546, L484_008262, L484_015869, L484_025526, L484_002728, L484_008574, L484_009267, L484_022183, L484_021805, L484_009438, L484_011815, L484_020280, L484_014463, L484_024784, L484_027123, L484_015699, L484_022747, L484_021928,
L484_019689, L484_020347, L484_016303, L484_002469, L484_021653, L484_026272, L484_012880, L484_006334, L484_001758, L484_027679, L484_009576, L484_019765, L484_006785, L484_026287, L484_015342, L484_004995, L484_022964, L484_023823, L484_022681, L484_001643, L484_020413, L484_005198, L484_017067, L484_004986, L484_009090,
L484_002619, L484_018228, L484_002449, L484_017626, L484_003776, L484_022211, L484_002755, L484_015072, L484_015075, L484_001892, L484_005229, L484_024647, L484_010915, L484_019178, L484_016632, L484_005470, L484_016255, L484_025759, L484_010521, L484_007531, L484_001947, L484_002157, L484_019446, L484_016965, L484_003028,
L484_007210, L484_005698, L484_012722, L484_015828, L484_001678, L484_006078, L484_016540, L484_016076, L484_004480, L484_012278, L484_019981, L484_018150, L484_017721, L484_026523, L484_014131, L484_001931, L484_001897, L484_015749, L484_014304, L484_023640, L484_009388, L484_018305, L484_009132, L484_020016, L484_019532,
L484_013511, L484_009214, L484_004924, L484_006996, L484_017603, L484_025706, L484_019004, L484_001353, L484_020930, L484_007852, L484_004034, L484_019003, L484_020732, L484_011809, L484_007964, L484_005036, L484_018096, L484_015377, L484_010965, L484_025225, L484_007222, L484_001994, L484_007559, L484_023493, L484_002311,
L484_019866, L484_018485, L484_014223, L484_007470, L484_014164, L484_001713, L484_009822, L484_026847, L484_013919, L484_005760, L484_004426, L484_012284, L484_014607, L484_026993, L484_008942, L484_005330, L484_010998, L484_003896, L484_016451, L484_006610, L484_004546, L484_012662

Regulon: L484_015075 targets
